Organism: Xylanimonas ulmi. Proteins placed by automatic annotation (unreviewed entries).

Sub-pathway: carbamoyl phosphate from L-arginine
Step 1 of 2: arginine deiminase (EC 3.5.3.6). Genes: arcA (EV386_1092, A0A4Q7M2I8)
  L-arginine + H2O = L-citrulline + NH4(+) [RHEA:19597]

Pathway: L-arginine degradation via ADI pathway (amino-acid degradation) in Xylanimonas ulmi.
